Organism: Mus musculus (translated from human by orthology)
Evidence: text mining, prediction, high-throughput screens or automatic expansion of pathway diagrams; not curated as such by hand

Text-mined or predicted regulation:
1. E2f4 (Transcription factor E2F4) regulates transcription of [this gene product] [HTRIdb, PAZAR, DoRothEA confidence D; PMID 17531812]
2. Znf263 (Zinc finger protein 263) regulates transcription of [this gene product] [PAZAR, DoRothEA confidence D; PMID 19887448]
3. Transcription factors without a cited paper, each regulates transcription of [this gene product]: Cebpa, Ctcf, E2f1, Egr1, Esr1, Ets1, Foxa1, Gata2, Gata3, Hnf4a, Prdm14, Runx1, Sox2, Spi1, Tal1, Tfap2c [PAZAR, DoRothEA confidence D]; Fos [HOCOMOCO, PAZAR, DoRothEA confidence C]; Irf2 [JASPAR, ReMap, DoRothEA confidence C]; Myc [RegNetwork, TRED, DoRothEA confidence D]; Nfya, Nfyb, Rfx5 [ENCODE-proximal]; Setdb1, Zfp110, Zfp369 [ReMap, DoRothEA confidence D]

Target: Zfp273
Identifier: Q7M6W8